Psychrobacter_glaciei_A27_bc71__testmultiplegenomes_RAST_fbamodel_SEED_model (TheMEMOLab/SalmonMicrobialGenomeAtlas_SMGA): Fatty Acid Degradation
Organism: Psychrobacter glaciei
12 reactions and 22 genes.
The model file names no subsystems; reactions are grouped by the subsystem or pathway that their identifiers have in BiGG, VMH, KEGG or MetaCyc, so a group may be only a fragment of its pathway.

1. Acetyl-CoA:acetyl-CoA C-acetyltransferase, EC 2.3.1.9
   2 Acetyl-CoA => CoA + Acetoacetyl-CoA  (cytosol_0)
   Genes: (Psychrobacter_glaciei_A27_bc71__testmultiplegenomes.RAST.CDS.1403 or Psychrobacter_glaciei_A27_bc71__testmultiplegenomes.RAST.CDS.538 or Psychrobacter_glaciei_A27_bc71__testmultiplegenomes.RAST.CDS.2153) or (Psychrobacter_glaciei_A27_bc71__testmultiplegenomes.RAST.CDS.2004 or Psychrobacter_glaciei_A27_bc71__testmultiplegenomes.RAST.CDS.2859 or Psychrobacter_glaciei_A27_bc71__testmultiplegenomes.RAST.CDS.2153 or Psychrobacter_glaciei_A27_bc71__testmultiplegenomes.RAST.CDS.538)

2. (S)-3-Hydroxybutanoyl-CoA:NAD+ oxidoreductase, EC 1.1.1.211, 1.1.1.35
   NAD + (S)-3-Hydroxybutyryl-CoA <=> NADH + H+ + Acetoacetyl-CoA  (cytosol_0)
   Genes: (Psychrobacter_glaciei_A27_bc71__testmultiplegenomes.RAST.CDS.2152 or Psychrobacter_glaciei_A27_bc71__testmultiplegenomes.RAST.CDS.1402 or Psychrobacter_glaciei_A27_bc71__testmultiplegenomes.RAST.CDS.1680 or Psychrobacter_glaciei_A27_bc71__testmultiplegenomes.RAST.CDS.2860) or (Psychrobacter_glaciei_A27_bc71__testmultiplegenomes.RAST.CDS.672 or Psychrobacter_glaciei_A27_bc71__testmultiplegenomes.RAST.CDS.1228 or Psychrobacter_glaciei_A27_bc71__testmultiplegenomes.RAST.CDS.2860 or Psychrobacter_glaciei_A27_bc71__testmultiplegenomes.RAST.CDS.1402 or Psychrobacter_glaciei_A27_bc71__testmultiplegenomes.RAST.CDS.166)

3. (S)-3-Hydroxybutanoyl-CoA hydro-lyase, EC 4.2.1.-, 4.2.1.17, 4.2.1.55
   (S)-3-Hydroxybutyryl-CoA => H2O + Crotonyl-CoA  (cytosol_0)
   Genes: (Psychrobacter_glaciei_A27_bc71__testmultiplegenomes.RAST.CDS.166 or Psychrobacter_glaciei_A27_bc71__testmultiplegenomes.RAST.CDS.1402 or Psychrobacter_glaciei_A27_bc71__testmultiplegenomes.RAST.CDS.1228 or Psychrobacter_glaciei_A27_bc71__testmultiplegenomes.RAST.CDS.2860 or Psychrobacter_glaciei_A27_bc71__testmultiplegenomes.RAST.CDS.672) or Psychrobacter_glaciei_A27_bc71__testmultiplegenomes.RAST.CDS.1450

4. Butanoyl-CoA:oxygen 2-oxidoreductase, EC 1.3.3.6, 1.3.8.1, 1.3.99.-
   Crotonyl-CoA + FADH2 => FAD + H+ + Butyryl-CoA  (cytosol_0)
   Genes: (Psychrobacter_glaciei_A27_bc71__testmultiplegenomes.RAST.CDS.1400 or Psychrobacter_glaciei_A27_bc71__testmultiplegenomes.RAST.CDS.1349 or Psychrobacter_glaciei_A27_bc71__testmultiplegenomes.RAST.CDS.203 or Psychrobacter_glaciei_A27_bc71__testmultiplegenomes.RAST.CDS.2749 or Psychrobacter_glaciei_A27_bc71__testmultiplegenomes.RAST.CDS.2154 or Psychrobacter_glaciei_A27_bc71__testmultiplegenomes.RAST.CDS.358 or Psychrobacter_glaciei_A27_bc71__testmultiplegenomes.RAST.CDS.1543) or Psychrobacter_glaciei_A27_bc71__testmultiplegenomes.RAST.CDS.1910

5. Octanoyl-CoA:oxygen 2-oxidoreductase, EC 1.3.3.6, 1.3.99.-, 1.3.99.13
   FAD + H+ + Octanoyl-CoA <=> FADH2 + (2E)-Octenoyl-CoA  (cytosol_0)
   Genes: Psychrobacter_glaciei_A27_bc71__testmultiplegenomes.RAST.CDS.2154 or Psychrobacter_glaciei_A27_bc71__testmultiplegenomes.RAST.CDS.358 or Psychrobacter_glaciei_A27_bc71__testmultiplegenomes.RAST.CDS.1543 or Psychrobacter_glaciei_A27_bc71__testmultiplegenomes.RAST.CDS.1400 or Psychrobacter_glaciei_A27_bc71__testmultiplegenomes.RAST.CDS.1349 or Psychrobacter_glaciei_A27_bc71__testmultiplegenomes.RAST.CDS.2749 or Psychrobacter_glaciei_A27_bc71__testmultiplegenomes.RAST.CDS.203

6. Lauroyl-CoA:(acceptor) 2,3-oxidoreductase, EC 1.3.3.6, 1.3.99.-, 1.3.99.13
   FAD + H+ + Lauroyl-CoA <=> FADH2 + (2E)-Dodecenoyl-CoA  (cytosol_0)
   Genes: Psychrobacter_glaciei_A27_bc71__testmultiplegenomes.RAST.CDS.1349 or Psychrobacter_glaciei_A27_bc71__testmultiplegenomes.RAST.CDS.1400 or Psychrobacter_glaciei_A27_bc71__testmultiplegenomes.RAST.CDS.2749 or Psychrobacter_glaciei_A27_bc71__testmultiplegenomes.RAST.CDS.203 or Psychrobacter_glaciei_A27_bc71__testmultiplegenomes.RAST.CDS.358 or Psychrobacter_glaciei_A27_bc71__testmultiplegenomes.RAST.CDS.2154 or Psychrobacter_glaciei_A27_bc71__testmultiplegenomes.RAST.CDS.1543

7. Decanoyl-CoA:(acceptor) 2,3-oxidoreductase, EC 1.3.3.6, 1.3.99.-, 1.3.99.13
   FAD + H+ + Decanoyl-CoA <=> FADH2 + (2E)-Decenoyl-CoA  (cytosol_0)
   Genes: Psychrobacter_glaciei_A27_bc71__testmultiplegenomes.RAST.CDS.203 or Psychrobacter_glaciei_A27_bc71__testmultiplegenomes.RAST.CDS.2749 or Psychrobacter_glaciei_A27_bc71__testmultiplegenomes.RAST.CDS.1400 or Psychrobacter_glaciei_A27_bc71__testmultiplegenomes.RAST.CDS.1349 or Psychrobacter_glaciei_A27_bc71__testmultiplegenomes.RAST.CDS.1543 or Psychrobacter_glaciei_A27_bc71__testmultiplegenomes.RAST.CDS.358 or Psychrobacter_glaciei_A27_bc71__testmultiplegenomes.RAST.CDS.2154

8. Glutaryl-CoA:(acceptor) 2,3-oxidoreductase (decarboxylating), EC 1.3.99.7
   FAD + H+ + Glutaryl-CoA => CO2 + Crotonyl-CoA + FADH2  (cytosol_0)
   Genes: (Psychrobacter_glaciei_A27_bc71__testmultiplegenomes.RAST.CDS.1543 or Psychrobacter_glaciei_A27_bc71__testmultiplegenomes.RAST.CDS.358 or Psychrobacter_glaciei_A27_bc71__testmultiplegenomes.RAST.CDS.2154 or Psychrobacter_glaciei_A27_bc71__testmultiplegenomes.RAST.CDS.203 or Psychrobacter_glaciei_A27_bc71__testmultiplegenomes.RAST.CDS.2749 or Psychrobacter_glaciei_A27_bc71__testmultiplegenomes.RAST.CDS.1400 or Psychrobacter_glaciei_A27_bc71__testmultiplegenomes.RAST.CDS.1349) or Psychrobacter_glaciei_A27_bc71__testmultiplegenomes.RAST.CDS.2138

9. Tetradecanoyl-CoA:(acceptor) 2,3-oxidoreductase, EC 1.3.3.6, 1.3.99.-, 1.3.99.13
   FAD + H+ + Myristoyl-CoA <=> FADH2 + (2E)-Tetradecenoyl-CoA  (cytosol_0)
   Genes: Psychrobacter_glaciei_A27_bc71__testmultiplegenomes.RAST.CDS.1543 or Psychrobacter_glaciei_A27_bc71__testmultiplegenomes.RAST.CDS.358 or Psychrobacter_glaciei_A27_bc71__testmultiplegenomes.RAST.CDS.2154 or Psychrobacter_glaciei_A27_bc71__testmultiplegenomes.RAST.CDS.2749 or Psychrobacter_glaciei_A27_bc71__testmultiplegenomes.RAST.CDS.203 or Psychrobacter_glaciei_A27_bc71__testmultiplegenomes.RAST.CDS.1349 or Psychrobacter_glaciei_A27_bc71__testmultiplegenomes.RAST.CDS.1400

10. (S)-3-Hydroxybutanoyl-CoA 3-epimerase, EC 5.1.2.3
   (S)-3-Hydroxybutyryl-CoA <=> (R)-3-Hydroxybutanoyl-CoA  (cytosol_0)
   Genes: Psychrobacter_glaciei_A27_bc71__testmultiplegenomes.RAST.CDS.2860 or Psychrobacter_glaciei_A27_bc71__testmultiplegenomes.RAST.CDS.2152

11. Palmitoyl-CoA:oxygen 2-oxidoreductase, EC 1.3.3.6, 1.3.8.9, 1.3.99.-
   FAD + H+ + Palmitoyl-CoA <=> FADH2 + (2E)-Hexadecenoyl-CoA  (cytosol_0)
   Genes: Psychrobacter_glaciei_A27_bc71__testmultiplegenomes.RAST.CDS.1543 or Psychrobacter_glaciei_A27_bc71__testmultiplegenomes.RAST.CDS.358 or Psychrobacter_glaciei_A27_bc71__testmultiplegenomes.RAST.CDS.2154 or Psychrobacter_glaciei_A27_bc71__testmultiplegenomes.RAST.CDS.2749 or Psychrobacter_glaciei_A27_bc71__testmultiplegenomes.RAST.CDS.203 or Psychrobacter_glaciei_A27_bc71__testmultiplegenomes.RAST.CDS.1349 or Psychrobacter_glaciei_A27_bc71__testmultiplegenomes.RAST.CDS.1400

12. Hexanoyl-CoA:(acceptor) 2,3-oxidoreductase, EC 1.3.3.6, 1.3.8.1, 1.3.99.-
   FAD + H+ + Hexanoyl-CoA <=> FADH2 + (2E)-Hexenoyl-CoA  (cytosol_0)
   Genes: (Psychrobacter_glaciei_A27_bc71__testmultiplegenomes.RAST.CDS.1543 or Psychrobacter_glaciei_A27_bc71__testmultiplegenomes.RAST.CDS.2154 or Psychrobacter_glaciei_A27_bc71__testmultiplegenomes.RAST.CDS.358 or Psychrobacter_glaciei_A27_bc71__testmultiplegenomes.RAST.CDS.2749 or Psychrobacter_glaciei_A27_bc71__testmultiplegenomes.RAST.CDS.203 or Psychrobacter_glaciei_A27_bc71__testmultiplegenomes.RAST.CDS.1400 or Psychrobacter_glaciei_A27_bc71__testmultiplegenomes.RAST.CDS.1349) or Psychrobacter_glaciei_A27_bc71__testmultiplegenomes.RAST.CDS.1910

Genes: Psychrobacter_glaciei_A27_bc71__testmultiplegenomes.RAST.CDS.1403, Psychrobacter_glaciei_A27_bc71__testmultiplegenomes.RAST.CDS.538, Psychrobacter_glaciei_A27_bc71__testmultiplegenomes.RAST.CDS.2153, Psychrobacter_glaciei_A27_bc71__testmultiplegenomes.RAST.CDS.2004, Psychrobacter_glaciei_A27_bc71__testmultiplegenomes.RAST.CDS.2859, Psychrobacter_glaciei_A27_bc71__testmultiplegenomes.RAST.CDS.166, Psychrobacter_glaciei_A27_bc71__testmultiplegenomes.RAST.CDS.1402, Psychrobacter_glaciei_A27_bc71__testmultiplegenomes.RAST.CDS.1228, Psychrobacter_glaciei_A27_bc71__testmultiplegenomes.RAST.CDS.2860, Psychrobacter_glaciei_A27_bc71__testmultiplegenomes.RAST.CDS.672, Psychrobacter_glaciei_A27_bc71__testmultiplegenomes.RAST.CDS.1450, Psychrobacter_glaciei_A27_bc71__testmultiplegenomes.RAST.CDS.2154, Psychrobacter_glaciei_A27_bc71__testmultiplegenomes.RAST.CDS.358, Psychrobacter_glaciei_A27_bc71__testmultiplegenomes.RAST.CDS.1543, Psychrobacter_glaciei_A27_bc71__testmultiplegenomes.RAST.CDS.1400, Psychrobacter_glaciei_A27_bc71__testmultiplegenomes.RAST.CDS.1349, Psychrobacter_glaciei_A27_bc71__testmultiplegenomes.RAST.CDS.2749, Psychrobacter_glaciei_A27_bc71__testmultiplegenomes.RAST.CDS.203, Psychrobacter_glaciei_A27_bc71__testmultiplegenomes.RAST.CDS.2152, Psychrobacter_glaciei_A27_bc71__testmultiplegenomes.RAST.CDS.1680, Psychrobacter_glaciei_A27_bc71__testmultiplegenomes.RAST.CDS.2138, Psychrobacter_glaciei_A27_bc71__testmultiplegenomes.RAST.CDS.1910